Organism: Echidnella lutea. Proteins placed by automatic annotation (unreviewed entries).

Sub-pathway: L-lysine from L-alpha-aminoadipate (fungal route)
Step 3 of 3: saccharopine dehydrogenase (NAD(+), L-lysine-forming) (EC 1.5.1.7). Genes: SAMN05421640_2806 (A0A239KNV3)
  L-saccharopine + NAD(+) + H2O = L-lysine + 2-oxoglutarate + NADH + H(+) [RHEA:12440]

Pathway: L-lysine biosynthesis via AAA pathway (amino-acid biosynthesis) in Echidnella lutea.
